L-methionine biosynthesis via salvage pathway in Boudabousia tangfeifanii

Class: Amino-acid biosynthesis. Proteins placed by automatic annotation (unreviewed entries).

Other members. Genes: BK816_00135 (A0A1D9MI80)
